One subsystem of EMBL GEMs Vibrio gazogenes ATCC 43942, a genome-scale metabolic model of Vibrio gazogenes ATCC 43942: 15 reactions and 14 genes.
The model file names no subsystems; reactions are grouped by the subsystem or pathway that their identifiers have in BiGG, VMH, KEGG or MetaCyc, so a group may be only a fragment of its pathway.

1. Phosphoribosylpyrophosphate synthetase, EC 2.7.6.1
   ATP + Alpha-D-Ribose 5-phosphate <-> AMP + H+ + 5-Phospho-alpha-D-ribose 1-diphosphate  (cytosol)
   Genes: WP_088133393.1

2. ATP phosphoribosyltransferase, EC 2.4.2.17
   ATP + 5-Phospho-alpha-D-ribose 1-diphosphate -> Diphosphate + 1-(5-Phosphoribosyl)-ATP  (cytosol)
   Genes: WP_021019019.1

3. Phosphoribosyl-ATP pyrophosphatase, EC 3.6.1.31
   H2O + 1-(5-Phosphoribosyl)-ATP -> H+ + Diphosphate + 1-(5-Phosphoribosyl)-AMP  (cytosol)
   Genes: WP_021020230.1

4. Phosphoribosyl-AMP cyclohydrolase, EC 3.5.4.19
   H2O + 1-(5-Phosphoribosyl)-AMP -> 1-(5-Phosphoribosyl)-5-[(5-phosphoribosylamino)methylideneamino]imidazole-4-carboxamide  (cytosol)
   Genes: WP_021020230.1

5. 1-(5-phosphoribosyl)-5-[(5-phosphoribosylamino)methylideneamino)imidazole-4-carboxamide isomerase, EC 5.3.1.16
   1-(5-Phosphoribosyl)-5-[(5-phosphoribosylamino)methylideneamino]imidazole-4-carboxamide <-> 5-[(5-phospho-1-deoxyribulos-1-ylamino)methylideneamino]-1-(5-phosphoribosyl)imidazole-4-carboxamide  (cytosol)
   Genes: WP_021019024.1

6. Imidazole-glycerol-3-phosphate synthase, EC 4.1.3.-
   L-Glutamine + 5-[(5-phospho-1-deoxyribulos-1-ylamino)methylideneamino]-1-(5-phosphoribosyl)imidazole-4-carboxamide -> 5-Amino-1-(5-Phospho-D-ribosyl)imidazole-4-carboxamide + D-erythro-1-(Imidazol-4-yl)glycerol 3-phosphate + L-Glutamate + H+  (cytosol)
   Genes: WP_021019023.1 and WP_021019025.1

7. Imidazoleglycerol-phosphate dehydratase, EC 4.2.1.19
   D-erythro-1-(Imidazol-4-yl)glycerol 3-phosphate -> H2O + 3-(Imidazol-4-yl)-2-oxopropyl phosphate  (cytosol)
   Genes: WP_088133192.1

8. Histidinol-phosphate transaminase, EC 2.6.1.9
   L-Glutamate + 3-(Imidazol-4-yl)-2-oxopropyl phosphate -> 2-Oxoglutarate + L-Histidinol phosphate  (cytosol)
   Genes: WP_021019021.1

9. Histidinol-phosphatase, EC 3.1.3.15
   H2O + L-Histidinol phosphate -> L-Histidinol + Phosphate  (cytosol)
   Genes: WP_088133192.1

10. Histidinol dehydrogenase, EC 1.1.1.23
   H2O + L-Histidinol + 2 Nicotinamide adenine dinucleotide -> 3 H+ + L-Histidine + 2 Nicotinamide adenine dinucleotide - reduced  (cytosol)
   Genes: WP_088134509.1

11. Histidase r, EC 4.3.1.3
   L-Histidine -> Ammonium + Urocanate  (cytosol)
   Genes: WP_088133264.1

12. Urocanase, EC 4.2.1.49
   H2O + Urocanate -> 4-Imidazolone-5-propanoate  (cytosol)
   Genes: WP_088134519.1

13. Imidazolonepropionase, EC 3.5.2.7
   H2O + 4-Imidazolone-5-propanoate -> H+ + N-Formimidoyl-L-glutamate  (cytosol)
   Genes: WP_088133263.1

14. FORGLUIH, EC 3.5.3.13
   2 H+ + H2O + N-Formimidoyl-L-glutamate -> Ammonia + N-Formyl-L-glutamate  (cytosol)
   Genes: WP_088133265.1

15. N-Formyl-L-glutamate amidohydrolase, EC 3.5.1.68
   H2O + N-Formyl-L-glutamate -> Formate + L-Glutamate + 2 H+  (cytosol)
   Genes: WP_088134520.1

Subsystem: Histidine metabolism